Organism: Allocoleopsis franciscana PCC 7113. Proteins placed by automatic annotation (unreviewed entries).

Sub-pathway: cob(II)yrinate a,c-diamide from sirohydrochlorin (anaerobic route)
Step 6 of 10: cobalt-precorrin-5B (C(1))-methyltransferase (EC 2.1.1.195). Genes: cbiD (Mic7113_5129, K9WK41)
  Co-precorrin-5B + S-adenosyl-L-methionine = Co-precorrin-6A + S-adenosyl-L-homocysteine [RHEA:26285]
Step 10 of 10: cobyrinate a,c-diamide synthase (glutamine-hydrolyzing) (EC 6.3.5.11). Genes: cbiA (Mic7113_5213, K9WKB9)
  cob(II)yrinate + 2 L-glutamine + 2 ATP + 2 H2O = cob(II)yrinate a,c diamide + 2 L-glutamate + 2 ADP + 2 phosphate + 2 H(+) [RHEA:26289]

Sub-pathway: adenosylcobalamin from cob(II)yrinate a,c-diamide
Step 5 of 7: adenosylcobinamide-phosphate guanylyltransferase (EC 2.7.7.62); adenosylcobinamide kinase (EC 2.7.1.156). Genes: Mic7113_3461 (K9WFL0)
  adenosylcob(III)inamide phosphate + GTP + H(+) = adenosylcob(III)inamide-GDP + diphosphate [RHEA:22712]
  adenosylcob(III)inamide + ATP = adenosylcob(III)inamide phosphate + ADP + H(+) [RHEA:15769]
  adenosylcob(III)inamide + GTP = adenosylcob(III)inamide phosphate + GDP + H(+) [RHEA:15765]
Step 7 of 7: adenosylcobinamide-GDP ribazoletransferase (EC 2.7.8.26). Genes: cobS (Mic7113_3856, K9WHC2)
  alpha-ribazole 5'-phosphate + adenosylcob(III)inamide-GDP = adenosylcob(III)alamin 5'-phosphate + GMP + H(+) [RHEA:23560]
  alpha-ribazole + adenosylcob(III)inamide-GDP = adenosylcob(III)alamin + GMP + H(+) [RHEA:16049]

Not placed at a step:
Member: threonine-phosphate decarboxylase (EC 4.1.1.81). Genes: Mic7113_4664 (K9WLB7)
  O-phospho-L-threonine + H(+) = (R)-1-aminopropan-2-yl phosphate + CO2 [RHEA:11492]
Member: tRNA (guanine(46)-N(7))-methyltransferase (EC 2.1.1.33). Genes: Mic7113_1915 (K9WDE3), Mic7113_3950 (K9WJG7)
  guanosine(46) in tRNA + S-adenosyl-L-methionine = N(7)-methylguanosine(46) in tRNA + S-adenosyl-L-homocysteine [RHEA:42708]
Other members. Genes: Mic7113_1445 (K9WAR1), Mic7113_1764 (K9WBN1), Mic7113_1386 (K9WBX8), Mic7113_1914 (K9WC10), Mic7113_1181 (K9WC63), cobD (Mic7113_1439, K9WCQ3), Mic7113_1714 (K9WDK3), Mic7113_4302 (K9WHW4), cobQ (Mic7113_4623, K9WJD6)

Pathway: adenosylcobalamin biosynthesis (cofactor biosynthesis) in Allocoleopsis franciscana PCC 7113.
